One subsystem of Chlorella Ohadii GEM (fayazsoleymani/c_ohadii_GEM), a genome-scale metabolic model of Chlorella ohadii: 6 reactions and 6 genes.

reaction | equation | compartment | EC | gene rule | PMID
cysteine desulfurase;L-cysteine:[protein cysteine] sulfurtransferase | L-cysteine + Cysteine-Desulfurase-L-cysteine => L-alanine + L-Cysteine-Desulfurase-persulfide | cytoplasm | - | KAI7844863.1 or KAI7837953.1 | -
tRNA (carboxymethyluridine34-5-O)-methyltransferase | S-adenosyl-L-methionine + carbo-me-ur-34-tRNA => 5-2-me-oxy-2-oxo-et-ur-34-tRNA + S-adenosyl-L-homocysteine | cytoplasm | 2.1.1.229 | KAI7840789.1 or KAI7844452.1 | -
tRNA-5-(2-methoxy-2-oxoethyl)uridine 2-sulfurtransferase | 5-2-me-oxy-2-oxo-et-ur-34-tRNA + Thiocarboxylated-URM1 + H2O + ATP => AMP + diphosphate + URM1 + mcm5s2U-34-tRNA + 2 H+ | cytoplasm | - | KAI7835749.1 | -
URM1 adenylyltransferase | URM1 + H+ + ATP => Carboxyadenylated-URM1 + diphosphate | cytoplasm | - | KAI7842611.1 | -
URM1 sulfurtransferase | Carboxyadenylated-URM1 + Donor-H2 + MOCS3-S-sulfanylcysteine => AMP + Acceptor + MOCS3-L-cysteine + Thiocarboxylated-URM1 + H+ | cytoplasm | - | KAI7842611.1 | -
TUM1:MOCS3 sulfurtransferase | MOCS3-L-cysteine + TUM1-S-sulfanylcysteine => MOCS3-S-sulfanylcysteine + TUM1-L-cysteine | cytoplasm | - | KAI7842611.1 | -

Subsystem: tRNA-uridine 2-thiolation (cytoplasmic)